L-phenylalanine biosynthesis in Marinobacterium mangrovicola

Class: Amino-acid biosynthesis. Proteins placed by automatic annotation (unreviewed entries).

Sub-pathway: phenylpyruvate from prephenate
Step 1 of 1: prephenate dehydratase (EC 4.2.1.51). Genes: CLV83_0800 (A0A4R1GKR9)
  prephenate + H(+) = 3-phenylpyruvate + CO2 + H2O [RHEA:21648]
Step 1 of 1: prephenate dehydratase (EC 4.2.1.51); chorismate mutase (EC 5.4.99.5). Genes: CLV83_4100 (A0A4R1GFP8)
  prephenate + H(+) = 3-phenylpyruvate + CO2 + H2O [RHEA:21648]
  chorismate = prephenate [RHEA:13897]
